# Predicted complex APOB-IFITM1-TMEM128-TMEM208 and others
Organism: Homo sapiens
Complex Portal accession: CPX-18405

Components:
APOB (Apolipoprotein B-100, UniProt P04114)
IFITM1 (Interferon-induced transmembrane protein 1, UniProt P13164)
TMEM128 (Transmembrane protein 128, UniProt Q5BJH2)
TMEM208 (Transmembrane protein 208, UniProt Q9BTX3)
ZDHHC11 (Palmitoyltransferase ZDHHC11, UniProt Q9H8X9)

hu.MAP: huMAP3_10191.1
Evidence: machine learning method evidence used in automatic assertion (ECO:0008004)